Pathway: Fatty acid biosynthesis - Streptococcus gordonii
KEGG pathway sgo00061
Organism: Streptococcus gordonii (Prokaryotes > Bacteria > Bacilli > Streptococcus)
Genes are placed on KEGG's reference pathway by orthology. The organism may not use every step.
Class: Metabolism > Lipid metabolism

Fatty acid biosynthesis, elongation (module M00083, complete in this genome)
(1) Acetyl-[acyl-carrier protein] + Malonyl-[acyl-carrier protein] => Acetoacetyl-[acp]. Acetyl-[acyl-carrier protein] + Malonyl-[acyl-carrier protein] <=> Acetoacetyl-[acp] + CO2 + Acyl-carrier protein (R04355, EC 2.3.1.179). Catalysed by 3-oxoacyl-[acyl-carrier-protein] synthase II: SGO_1692.
(2) Acetoacetyl-[acp] <=> (3R)-3-Hydroxybutanoyl-[acyl-carrier protein]. (3R)-3-Hydroxybutanoyl-[acyl-carrier protein] + NADP+ <=> Acetoacetyl-[acp] + NADPH + H+ (R04533, EC 1.1.1.100). Catalysed by 3-oxoacyl-[acyl-carrier protein] reductase: SGO_1473, fabG (SGO_1693).
(3) (3R)-3-Hydroxybutanoyl-[acyl-carrier protein] <=> But-2-enoyl-[acyl-carrier protein]. (3R)-3-Hydroxybutanoyl-[acyl-carrier protein] <=> But-2-enoyl-[acyl-carrier protein] + H2O (R04428, EC 4.2.1.59). Catalysed by 3-hydroxyacyl-[acyl-carrier-protein] dehydratase: fabZ (SGO_1690).
(4) But-2-enoyl-[acyl-carrier protein] <=> Butyryl-[acp]. Butyryl-[acp] + NAD+ <=> But-2-enoyl-[acyl-carrier protein] + NADH + H+ (R04429, EC 1.3.1.9). Catalysed by enoyl-[acyl-carrier protein] reductase II: SGO_1695.
(5) Butyryl-[acp] + Malonyl-[acyl-carrier protein] => 3-Oxohexanoyl-[acp]. Butyryl-[acp] + Malonyl-[acyl-carrier protein] <=> 3-Oxohexanoyl-[acp] + CO2 + Acyl-carrier protein (R04952, EC 2.3.1.179). Catalysed by 3-oxoacyl-[acyl-carrier-protein] synthase II: SGO_1692.
(6) 3-Oxohexanoyl-[acp] <=> (3R)-3-Hydroxyhexanoyl-[acyl-carrier protein]. (3R)-3-Hydroxyhexanoyl-[acyl-carrier protein] + NADP+ <=> 3-Oxohexanoyl-[acp] + NADPH + H+ (R04953, EC 1.1.1.100). Catalysed by 3-oxoacyl-[acyl-carrier protein] reductase: SGO_1473, fabG.
(7) (3R)-3-Hydroxyhexanoyl-[acyl-carrier protein] <=> trans-Hex-2-enoyl-[acp]. (3R)-3-Hydroxyhexanoyl-[acyl-carrier protein] <=> trans-Hex-2-enoyl-[acp] + H2O (R04954, EC 4.2.1.59). Catalysed by 3-hydroxyacyl-[acyl-carrier-protein] dehydratase: fabZ.
(8) trans-Hex-2-enoyl-[acp] <=> Hexanoyl-[acp]. Hexanoyl-[acp] + NAD+ <=> trans-Hex-2-enoyl-[acp] + NADH + H+ (R04955, EC 1.3.1.9). Catalysed by enoyl-[acyl-carrier protein] reductase II: SGO_1695.
(9) Hexanoyl-[acp] + Malonyl-[acyl-carrier protein] => 3-Oxooctanoyl-[acp]. Hexanoyl-[acp] + Malonyl-[acyl-carrier protein] <=> 3-Oxooctanoyl-[acp] + CO2 + Acyl-carrier protein (R04957, EC 2.3.1.179). Catalysed by 3-oxoacyl-[acyl-carrier-protein] synthase II: SGO_1692.
(10) 3-Oxooctanoyl-[acp] <=> (3R)-3-Hydroxyoctanoyl-[acyl-carrier protein]. (3R)-3-Hydroxyoctanoyl-[acyl-carrier protein] + NADP+ <=> 3-Oxooctanoyl-[acp] + NADPH + H+ (R04536, EC 1.1.1.100). Catalysed by 3-oxoacyl-[acyl-carrier protein] reductase: SGO_1473, fabG.
(11) (3R)-3-Hydroxyoctanoyl-[acyl-carrier protein] <=> trans-Oct-2-enoyl-[acp]. (3R)-3-Hydroxyoctanoyl-[acyl-carrier protein] <=> trans-Oct-2-enoyl-[acp] + H2O (R04537, EC 4.2.1.59). Catalysed by 3-hydroxyacyl-[acyl-carrier-protein] dehydratase: fabZ.
(12) trans-Oct-2-enoyl-[acp] <=> Octanoyl-[acp]. Octanoyl-[acp] + NAD+ <=> trans-Oct-2-enoyl-[acp] + NADH + H+ (R04958, EC 1.3.1.9). Catalysed by enoyl-[acyl-carrier protein] reductase II: SGO_1695.
(13) Octanoyl-[acp] + Malonyl-[acyl-carrier protein] => 3-Oxodecanoyl-[acp]. Octanoyl-[acp] + Malonyl-[acyl-carrier protein] <=> 3-Oxodecanoyl-[acp] + CO2 + Acyl-carrier protein (R04960, EC 2.3.1.179). Catalysed by 3-oxoacyl-[acyl-carrier-protein] synthase II: SGO_1692.
(14) 3-Oxodecanoyl-[acp] <=> (3R)-3-Hydroxydecanoyl-[acyl-carrier protein]. (3R)-3-Hydroxydecanoyl-[acyl-carrier protein] + NADP+ <=> 3-Oxodecanoyl-[acp] + NADPH (R04534, EC 1.1.1.100). Catalysed by 3-oxoacyl-[acyl-carrier protein] reductase: SGO_1473, fabG.
(15) (3R)-3-Hydroxydecanoyl-[acyl-carrier protein] <=> trans-Dec-2-enoyl-[acp]. (3R)-3-Hydroxydecanoyl-[acyl-carrier protein] <=> trans-Dec-2-enoyl-[acp] + H2O (R04535, EC 4.2.1.59). Catalysed by 3-hydroxyacyl-[acyl-carrier-protein] dehydratase: fabZ.
(16) trans-Dec-2-enoyl-[acp] <=> Decanoyl-[acp]. Decanoyl-[acp] + NAD+ <=> trans-Dec-2-enoyl-[acp] + NADH + H+ (R04961, EC 1.3.1.9). Catalysed by enoyl-[acyl-carrier protein] reductase II: SGO_1695.
(17) Decanoyl-[acp] + Malonyl-[acyl-carrier protein] => 3-Oxododecanoyl-[acp]. Decanoyl-[acp] + Malonyl-[acyl-carrier protein] <=> 3-Oxododecanoyl-[acp] + CO2 + Acyl-carrier protein (R04963, EC 2.3.1.179). Catalysed by 3-oxoacyl-[acyl-carrier-protein] synthase II: SGO_1692.
(18) 3-Oxododecanoyl-[acp] <=> (3R)-3-Hydroxydodecanoyl-[acyl-carrier protein]. (3R)-3-Hydroxydodecanoyl-[acyl-carrier protein] + NADP+ <=> 3-Oxododecanoyl-[acp] + NADPH + H+ (R04964, EC 1.1.1.100). Catalysed by 3-oxoacyl-[acyl-carrier protein] reductase: SGO_1473, fabG.
(19) (3R)-3-Hydroxydodecanoyl-[acyl-carrier protein] <=> trans-Dodec-2-enoyl-[acp]. (3R)-3-Hydroxydodecanoyl-[acyl-carrier protein] <=> trans-Dodec-2-enoyl-[acp] + H2O (R04965, EC 4.2.1.59). Catalysed by 3-hydroxyacyl-[acyl-carrier-protein] dehydratase: fabZ.
(20) trans-Dodec-2-enoyl-[acp] <=> Dodecanoyl-[acyl-carrier protein]. Dodecanoyl-[acyl-carrier protein] + NAD+ <=> trans-Dodec-2-enoyl-[acp] + NADH + H+ (R04724, EC 1.3.1.9). Catalysed by enoyl-[acyl-carrier protein] reductase II: SGO_1695.
(21) Dodecanoyl-[acyl-carrier protein] + Malonyl-[acyl-carrier protein] => 3-Oxotetradecanoyl-[acp]. Dodecanoyl-[acyl-carrier protein] + Malonyl-[acyl-carrier protein] <=> 3-Oxotetradecanoyl-[acp] + CO2 + Acyl-carrier protein (R04726, EC 2.3.1.179). Catalysed by 3-oxoacyl-[acyl-carrier-protein] synthase II: SGO_1692.
(22) 3-Oxotetradecanoyl-[acp] <=> (3R)-3-Hydroxytetradecanoyl-[acyl-carrier protein]. (3R)-3-Hydroxytetradecanoyl-[acyl-carrier protein] + NADP+ <=> 3-Oxotetradecanoyl-[acp] + NADPH + H+ (R04566, EC 1.1.1.100). Catalysed by 3-oxoacyl-[acyl-carrier protein] reductase: SGO_1473, fabG.
(23) (3R)-3-Hydroxytetradecanoyl-[acyl-carrier protein] <=> trans-Tetradec-2-enoyl-[acp]. (3R)-3-Hydroxytetradecanoyl-[acyl-carrier protein] <=> trans-Tetradec-2-enoyl-[acp] + H2O (R04568, EC 4.2.1.59). Catalysed by 3-hydroxyacyl-[acyl-carrier-protein] dehydratase: fabZ.
(24) trans-Tetradec-2-enoyl-[acp] <=> Tetradecanoyl-[acp]. Tetradecanoyl-[acp] + NAD+ <=> trans-Tetradec-2-enoyl-[acp] + NADH + H+ (R04966, EC 1.3.1.9). Catalysed by enoyl-[acyl-carrier protein] reductase II: SGO_1695.
(25) Tetradecanoyl-[acp] + Malonyl-[acyl-carrier protein] => 3-Oxohexadecanoyl-[acp]. Tetradecanoyl-[acp] + Malonyl-[acyl-carrier protein] <=> 3-Oxohexadecanoyl-[acp] + CO2 + Acyl-carrier protein (R04968, EC 2.3.1.179). Catalysed by 3-oxoacyl-[acyl-carrier-protein] synthase II: SGO_1692.
(26) 3-Oxohexadecanoyl-[acp] <=> (3R)-3-Hydroxypalmitoyl-[acyl-carrier protein]. (3R)-3-Hydroxypalmitoyl-[acyl-carrier protein] + NADP+ <=> 3-Oxohexadecanoyl-[acp] + NADPH + H+ (R04543, EC 1.1.1.100). Catalysed by 3-oxoacyl-[acyl-carrier protein] reductase: SGO_1473, fabG.
(27) (3R)-3-Hydroxypalmitoyl-[acyl-carrier protein] <=> trans-Hexadec-2-enoyl-[acp]. (3R)-3-Hydroxypalmitoyl-[acyl-carrier protein] <=> trans-Hexadec-2-enoyl-[acp] + H2O (R04544, EC 4.2.1.59). Catalysed by 3-hydroxyacyl-[acyl-carrier-protein] dehydratase: fabZ.
(28) trans-Hexadec-2-enoyl-[acp] <=> Hexadecanoyl-[acp]. Hexadecanoyl-[acp] + NAD+ <=> trans-Hexadec-2-enoyl-[acp] + NADH + H+ (R04969, EC 1.3.1.9). Catalysed by enoyl-[acyl-carrier protein] reductase II: SGO_1695.

Fatty acid biosynthesis, initiation (module M00082, complete in this genome)
(1) Acetyl-CoA <=> Malonyl-CoA. ATP + Acetyl-CoA + HCO3- <=> ADP + Orthophosphate + Malonyl-CoA (R00742, EC 6.4.1.2). Catalysed by acetyl-CoA carboxylase, biotin carboxylase subunit: accC (SGO_1689); acetyl-CoA carboxylase carboxyl transferase subunit alpha: accA (SGO_1687); acetyl-CoA carboxylase carboxyl transferase subunit beta: accD (SGO_1688); acetyl-CoA carboxylase biotin carboxyl carrier protein: accB (SGO_1691).
(2) Malonyl-CoA => Malonyl-[acyl-carrier protein]. Malonyl-CoA + Acyl-carrier protein <=> CoA + Malonyl-[acyl-carrier protein] (R01626, EC 2.3.1.39). Catalysed by [acyl-carrier-protein] S-malonyltransferase: fabD (SGO_1694).
(3) From the substrate of step 1: Acetyl-CoA => Acetyl-[acyl-carrier protein]. Reaction R01624. No gene is listed for this step.
(4) Acetyl-[acyl-carrier protein] + Malonyl-[acyl-carrier protein] => Acetoacetyl-[acp]. Reaction R04355 (SGO_1692), as in step 1 of module M00083.
Alternative to steps 3-4: Acetyl-CoA + Malonyl-[acyl-carrier protein] => Acetoacetyl-[acp]. Acetyl-CoA + Malonyl-[acyl-carrier protein] <=> Acetoacetyl-[acp] + CoA + CO2 (R10707, EC 2.3.1.180). Catalysed by 3-oxoacyl-[acyl-carrier-protein] synthase III: SGO_1698.

Further reactions
Acyl-[acyl-carrier protein] + Malonyl-[acyl-carrier protein] => 3-Oxoacyl-[acyl-carrier protein]. Acyl-[acyl-carrier protein] + Malonyl-[acyl-carrier protein] <=> 3-Oxoacyl-[acyl-carrier protein] + CO2 + Acyl-carrier protein (R02768, EC 2.3.1.179). Catalysed by 3-oxoacyl-[acyl-carrier-protein] synthase II: SGO_1692.
3-Oxoacyl-[acyl-carrier protein] <=> (3R)-3-Hydroxyacyl-[acyl-carrier protein]. (3R)-3-Hydroxyacyl-[acyl-carrier protein] + NADP+ <=> 3-Oxoacyl-[acyl-carrier protein] + NADPH + H+ (R02767, EC 1.1.1.100). Catalysed by 3-oxoacyl-[acyl-carrier protein] reductase: SGO_1473, fabG.
(3R)-3-Hydroxyacyl-[acyl-carrier protein] <=> trans-2,3-Dehydroacyl-[acyl-carrier protein]. (3R)-3-Hydroxyacyl-[acyl-carrier protein] <=> trans-2,3-Dehydroacyl-[acyl-carrier protein] + H2O (R10208, EC 4.2.1.59). Catalysed by 3-hydroxyacyl-[acyl-carrier-protein] dehydratase: fabZ.
trans-2,3-Dehydroacyl-[acyl-carrier protein] <=> Acyl-[acyl-carrier protein]. Acyl-[acyl-carrier protein] + NAD+ <=> trans-2,3-Dehydroacyl-[acyl-carrier protein] + NADH + H+ (R01403, EC 1.3.1.9). Catalysed by enoyl-[acyl-carrier protein] reductase II: SGO_1695.
Hexadecanoyl-[acp] + Malonyl-[acyl-carrier protein] => 3-Oxostearoyl-[acp]. Hexadecanoyl-[acp] + Malonyl-[acyl-carrier protein] <=> 3-Oxostearoyl-[acp] + Acyl-carrier protein + CO2 (R07762, EC 2.3.1.179). Catalysed by 3-oxoacyl-[acyl-carrier-protein] synthase II: SGO_1692.
3-Oxostearoyl-[acp] <=> (3R)-3-Hydroxyoctadecanoyl-[acyl-carrier protein]. 3-Oxostearoyl-[acp] + NADPH + H+ <=> (3R)-3-Hydroxyoctadecanoyl-[acyl-carrier protein] + NADP+ (R07763, EC 1.1.1.100). Catalysed by 3-oxoacyl-[acyl-carrier protein] reductase: SGO_1473, fabG.
(3R)-3-Hydroxyoctadecanoyl-[acyl-carrier protein] <=> (2E)-Octadecenoyl-[acp]. (3R)-3-Hydroxyoctadecanoyl-[acyl-carrier protein] <=> (2E)-Octadecenoyl-[acp] + H2O (R07764, EC 2.3.1.-, 4.2.1.-). Catalysed by 3-hydroxyacyl-[acyl-carrier-protein] dehydratase: fabZ.
(2E)-Octadecenoyl-[acp] <=> Octadecanoyl-[acyl-carrier protein]. (2E)-Octadecenoyl-[acp] + NADH + H+ <=> Octadecanoyl-[acyl-carrier protein] + NAD+ (R07765, EC 1.3.1.9). Catalysed by enoyl-[acyl-carrier protein] reductase II: SGO_1695.
trans-Dec-2-enoyl-[acp] <=> cis-Dec-3-enoyl-[acp] (R07639, EC 5.3.3.14). Catalysed by trans-2-decenoyl-[acyl-carrier protein] isomerase: SGO_1700.

Other genes on the map
acpP (SGO_0033): acyl carrier protein [K02078]
ACP (SGO_1697): Acyl carrier protein [K02078]

Modules complete in this genome
Fatty acid biosynthesis, initiation (M00082)
Fatty acid biosynthesis, elongation (M00083)
